N(7)-methylguanine-tRNA biosynthesis in Zygotorulaspora mrakii

Class: tRNA modification. Proteins placed by automatic annotation (unreviewed entries).

Member: tRNA (guanine(46)-N(7))-methyltransferase (EC 2.1.1.33). Genes: TRM8 (HG535_0F04940, A0A7H9B8C6)
  guanosine(46) in tRNA + S-adenosyl-L-methionine = N(7)-methylguanosine(46) in tRNA + S-adenosyl-L-homocysteine [RHEA:42708]
Other members. Genes: HG535_0F03990 (A0A7H9B5S5)
